Carbohydrate-active enzymes of one genome, by CAZy family (locus or protein name [GenBank protein]).
Glycoside Hydrolases (GH) in 84 proteins; GlycosylTransferases (GT) in 47 proteins; Polysaccharide Lyases (PL) in 8 proteins; Carbohydrate Esterases (CE) in 11 proteins; Carbohydrate-Binding Modules (CBM) in 10 proteins

GH1 (4): Achl_0402 [ACL38401.1]; β-glucosidase (BglAch;Achl_0421) [ACL38420.1]; Achl_1048 [ACL39042.1]; Achl_2689 [ACL40654.1]
GH2 (1): Achl_3719 [ACL41674.1]
GH3 (5): Achl_0260 [ACL38261.1]; Achl_0791 [ACL38786.1]; Achl_2600 [ACL40565.1]; Achl_3526 [ACL41482.1]; Achl_3540 [ACL41496.1]
GH4 (1): Achl_2608 [ACL40573.1]
GH10 (1): Achl_2793 [ACL40758.1]
GH13 (10): Achl_2617 [ACL40582.1]; Achl_0480 [ACL38479.1]; Achl_0622 [ACL38620.1]; Achl_0862 [ACL38857.1]; Achl_1017 [ACL39011.1]; Achl_2746 [ACL40711.1]; Achl_3580 [ACL41536.1]; Achl_3603 [ACL41559.1]; amylosucrase (AcAS;Achl_3605) [ACL41561.1]; Achl_0861 [ACL38856.1]
GH15 (3): Achl_3220 [ACL41181.1]; Achl_3680 [ACL41635.1]; Achl_4516 [ACL42467.1]
GH18 (1): Achl_3556 [ACL41512.1]
GH25 (1): Achl_2409 [ACL40374.1]
GH26 (5): Achl_0154 [ACL38157.1]; Achl_0438 [ACL38437.1]; Achl_0980 [ACL38975.1]; Achl_2956 [ACL40917.1]; Achl_4471 [ACL42422.1]
GH27 (1): Achl_0056 [ACL38059.1]
GH30+CBM13 (1): Achl_1730 [ACL39711.1]
GH32 (5): Achl_2897 [ACL40861.1]; Achl_3268 [ACL41229.1]; Achl_3793 [ACL41747.1]; Achl_4624 [ACL42575.1]; Achl_0733 [ACL38730.1]
GH33 (3): Achl_1110 [ACL39102.1]; Achl_3384 [ACL41341.1]; Achl_3385 (possible fragment) [ACL41342.1]
GH35 (3): Achl_3250 [ACL41211.1]; Achl_3530 [ACL41486.1]; Achl_3570 [ACL41526.1]
GH36 (1): Achl_1749 [ACL39729.1]
GH38 (1): Achl_0920 [ACL38915.1]
GH42 (1): β-galactosidase (Achl_3125) [ACL41086.1]
GH43 (1): Achl_0430 [ACL38429.1]
GH43+CBM91 (2): Achl_0501 [ACL38500.1]; Achl_3531 [ACL41487.1]
GH51 (1): Achl_0383 [ACL38382.1]
GH55 (1): Achl_0398 [ACL38397.1]
GH65 (2): Achl_0531 [ACL38530.1]; Achl_4269 [ACL42220.1]
GH68 (1): Achl_0616 [ACL38614.1]
GH73 (1): Achl_1152 [ACL39143.1]
GH76 (1): Achl_0737 [ACL38734.1]
GH77 (1): Achl_0478 [ACL38477.1]
GH78 (3): Achl_0426 [ACL38425.1]; Achl_0435 [ACL38434.1]; Achl_3118 [ACL41079.1]
GH91 (2): α-D-fructofuranose-β-D-fructofuranose 2′,1:2,3′-dianhydride hydrolase (AcDFA-IIIase; Achl_2895) [ACL40859.1]; Achl_2902 [ACL40866.1]
GH95 (1): Achl_0429 [ACL38428.1]
GH106 (1): Achl_3535 [ACL41491.1]
GH154 (1): Achl_3562 [ACL41518.1]
GH159 (1): Achl_3517 [ACL41473.1]
GH172 (1): Achl_4615 [ACL42566.1]
GH176 (2): Achl_0706 [ACL38703.1]; Achl_1771 [ACL39750.1]
GH184 (3): Achl_4426 [ACL42377.1]; Achl_2527 [ACL40492.1]; Achl_4551 [ACL42502.1]
GHnc (3): Achl_1757 [ACL39737.1]; Achl_0802 [ACL38797.1]; Achl_2063 [ACL40036.1]
GT2 (18): Achl_2348 [ACL40313.1]; Achl_0011 [ACL38014.1]; Achl_1930 [ACL39905.1]; Achl_2413 [ACL40378.1]; Achl_2423 [ACL40388.1]; Achl_2627 [ACL40592.1]; Achl_2796 [ACL40761.1]; Achl_2931 [ACL40893.1]; Achl_2958 [ACL40919.1]; Achl_3224 [ACL41185.1]; Achl_3450 [ACL41407.1]; Achl_3553 [ACL41509.1]; Achl_2415 [ACL40380.1]; Achl_2416 [ACL40381.1]; Achl_2417 [ACL40382.1]; Achl_2418 [ACL40383.1]; Achl_2942 [ACL40903.1]; Achl_3903 [ACL41855.1]
GT4 (10): Achl_0705 [ACL38702.1]; Achl_0797 [ACL38792.1]; Achl_1381 [ACL39371.1]; Achl_1888 [ACL39863.1]; Achl_1991 [ACL39965.1]; Achl_2609 [ACL40574.1]; Achl_2909 [ACL40873.1]; Achl_2941 [ACL40902.1]; Achl_0569 [ACL38568.1]; Achl_1160 [ACL39151.1]
GT9 (3): Achl_0567 [ACL38566.1]; Achl_1899 [ACL39874.1]; Achl_1900 [ACL39875.1]
GT20 (1): Achl_0869 [ACL38864.1]
GT26 (1): Achl_2349 [ACL40314.1]
GT26+GT2+GT2 (1): Achl_3908 [ACL41860.1]
GT28 (1): Achl_1571 [ACL39559.1]
GT35 (1): Achl_0860 [ACL38855.1]
GT39 (1): Achl_1275 [ACL39266.1]
GT51 (3): Achl_3180 [ACL41141.1]; Achl_3246 [ACL41207.1]; Achl_4382 [ACL42333.1]
GT119 (2): Achl_1570 [ACL39558.1]; Achl_0023 [ACL38026.1]
GTnc (4): Achl_3900 [ACL41852.1]; Achl_0557 [ACL38556.1]; Achl_1264 (probable fragment) [ACL39255.1]; Achl_3904 [ACL41856.1]
PL1 (3): Achl_0495 [ACL38494.1]; Achl_3821 [ACL41774.1]; Achl_1178 [ACL39169.1]
PL1+CE8 (1): Achl_0496 [ACL38495.1]
PL11 (2): Achl_0488 [ACL38487.1]; Achl_3413 [ACL41370.1]
PL26 (1): Achl_3410 [ACL41367.1]
PL33 (1): Achl_3564 [ACL41520.1]
CE4 (2): Achl_0900 [ACL38895.1]; Achl_3411 [ACL41368.1]
CE7 (1): Achl_3101 [ACL41062.1]
CE9 (2): Achl_3394 [ACL41351.1]; Achl_3426 [ACL41383.1]
CE12 (2): Achl_3372 [ACL41329.1]; Achl_3111 [ACL41072.1]
CE12+CE8 (1): Achl_3820 [ACL41773.1]
CE14 (1): Achl_1241 [ACL39232.1]
CBM48+GH13 (4): Achl_2616 [ACL40581.1]; Achl_0863 [ACL38858.1]; Achl_2618 [ACL40583.1]; Achl_0857 [ACL38852.1]
CBM50+CBM50+CBM50+GH23 (2): Achl_1556 [ACL39544.1]; Achl_4066 [ACL42017.1]
CBM66+CBM66+CBM66+GH32+CBM66 (1): Achl_3792 [ACL41746.1]

This is Pseudarthrobacter chlorophenolicus A6.